Organism: Marchantia polymorpha
Source: MapMan bin assignment (MapMan store resource 538)

Genes assigned to this bin (2):
- mapoly0024s0068
- mapoly0041s0059

MapMan bin: Lipid metabolism > fatty acid metabolism > acetyl-CoA generation > plastidial acetyl-CoA synthetase
Identifier: 5.1.2.3
Parent bin: Lipid metabolism > fatty acid metabolism > acetyl-CoA generation
